FAD biosynthesis in Segnochrobactrum spirostomi

Class: Cofactor biosynthesis. Proteins placed by automatic annotation (unreviewed entries).

Sub-pathway: FAD from FMN
Step 1 of 1: FAD synthase (EC 2.7.7.2); riboflavin kinase (EC 2.7.1.26). Genes: F0357_09585 (A0A6A7Y1L6)
  FMN + ATP + H(+) = FAD + diphosphate [RHEA:17237]
  riboflavin + ATP = FMN + ADP + H(+) [RHEA:14357]
